# Protein modification > glycosylation > N-linked glycosylation > dolichol-phosphate-linked oligosaccharide precursor assembly > flippase (RFT1)

Organism: Solanum lycopersicum
Source: MapMan bin assignment (MapMan store resource 539)

Genes assigned to this bin (1):
- Solyc05g051630

Identifier: 18.1.1.4.12
Parent bin: Protein modification > glycosylation > N-linked glycosylation > dolichol-phosphate-linked oligosaccharide precursor assembly
